Pathway: glycogen degradation pathway
Species: Mus musculus
Database: Rat Genome Database Pathway Ontology annotations
Description: Those metabolic reactions involved in the breakdown of glycogen to glucose-6-phosphate. Glucose-6-phosphate can then be dephosphorylated to glucose or it can be utilized via glycolysis for energy production; an alternative pathway of G6P utilization is the oxidative phase of the pentose phosphate shunt. A small percentage of glucose-6-phosphate can be converted to hexosamines.
Identifier: PW:0000534
Parent terms: is a glycogen metabolic pathway; is a glucose biosynthesis pathway
Evidence codes: ISO sequence orthology

Genes annotated directly (24):
- Calm3 (calmodulin 3): ISO PMID:10487978
- Phka1 (phosphorylase kinase alpha 1): ISO PMID:10487978
- Pygm (muscle glycogen phosphorylase): ISO PMID:11340058; ISO PMID:11692172; ISO PMID:1544539; 1 more
- Ppp1r3a (protein phosphatase 1, regulatory subunit 3A): ISO PMID:14715909
- Ppp1cc (protein phosphatase 1 catalytic subunit gamma): ISO PMID:14715909
- Phka2 (phosphorylase kinase alpha 2): ISO PMID:10487978
- Phkg1 (phosphorylase kinase gamma 1): ISO PMID:10487978
- Phkg2 (phosphorylase kinase, gamma 2 (testis)): ISO PMID:10487978
- Calm1 (calmodulin 1): ISO PMID:10487978
- Ppp1ca (protein phosphatase 1 catalytic subunit alpha): ISO PMID:14715909; ISO PMID:7720853
- G6pc1 (glucose-6-phosphatase catalytic subunit 1): ISO PMID:15138155
- Ppp1r3e (protein phosphatase 1, regulatory subunit 3E): ISO PMID:15752363
- Agl (amylo-1,6-glucosidase, 4-alpha-glucanotransferase): ISO PMID:11766064; ISO PMID:15180797; ISO PMID:6449198
- Ppp1r3d (protein phosphatase 1, regulatory subunit 3D): ISO PMID:11716774
- Ppp1cb (protein phosphatase 1 catalytic subunit beta): ISO PMID:14715909; ISO PMID:7720853
- Pgm1 (phosphoglucomutase 1): ISO PMID:9549096
- Pygb (brain glycogen phosphorylase): ISO PMID:11340058; ISO PMID:1544539
- Pygl (liver glycogen phosphorylase): ISO PMID:11340058; ISO PMID:15138155; ISO PMID:1544539; 2 more
- Pgm3 (phosphoglucomutase 3): ISO PMID:9549096
- Calm2 (calmodulin 2): ISO PMID:10487978
- Ppp1r3c (protein phosphatase 1, regulatory subunit 3C): ISO PMID:11716774
- Phkb (phosphorylase kinase beta): ISO PMID:10487978
- Ppp1r3b (protein phosphatase 1, regulatory subunit 3B): ISO PMID:11716774; ISO PMID:14715909; ISO PMID:7720853
- Pgm2 (phosphoglucomutase 2): ISO PMID:9549096
